PRKCB: predicted functional interactions
Reactome functional interaction network. Organism: Homo sapiens.

PRKCB has a predicted functional interaction (classifier score) with AKT1 (0.93), ARHGAP9 (0.88), BTK (0.92), CHEK1 (0.90), CSF2RB (0.92), GNB1 (0.89), GSK3A (0.90), GSK3B (0.91), H2BC11 (0.89), H3C1 (0.90), HMGB2 (0.89), IKZF1 (0.90), ITGB2 (0.88), ITGB3 (0.91), PIK3CG (0.93), PRKCA (0.90), PRKCE (0.89), PTPN7 (0.89), RACK1 (0.94), RB1 (0.92), TOP2A (0.92), YWHAE (0.89).